Pathway: ATP-dependent chromatin remodeling - Harpegnathos saltator (Jerdon's jumping ant)
KEGG pathway hst03082
Organism: Harpegnathos saltator (Jerdon's jumping ant) (Eukaryotes > Animals > Insects > Hymenoptera)
The steps and any description are KEGG's general ones. This genome's genes are matched to them by orthology.
Class: Genetic Information Processing > Chromosome

Genes
- Iswi (105192586): chromatin-remodeling complex ATPase chain Iswi [K11654; EC 5.6.2.-]
- Acf (105185145): bromodomain adjacent to zinc finger domain protein 1A isoform X1 [K11655]
- 105183982: bromodomain adjacent to zinc finger domain protein 2B [K26167]
- Chrac-16 (105192117): chromatin accessibility complex protein 1 [K11656]
- Chrac-14 (105186177): DNA polymerase epsilon subunit 3 [K02326; EC 2.7.7.7]
- 105190847: uncharacterized protein LOC105190847 isoform X1 [K11657]
- E(bx) (105183348): nucleosome-remodeling factor subunit NURF301 isoform X2 [K11728]
- Caf1-55 (105183307): probable histone-binding protein Caf1 isoform X1 [K10752]
- 105182427: chromatin complexes subunit BAP18 isoform X2 [K23406]
- Nurf-38 (105183654): inorganic pyrophosphatase isoform X2 [K11726; EC 3.6.1.1]
- 105181740: uncharacterized protein LOC105181740 isoform X1 [K25830]
- Mi-2 (105187207): chromodomain-helicase-DNA-binding protein Mi-2 homolog isoform X4 [K11643; EC 5.6.2.-]
- HDAC1 (105192422): histone deacetylase Rpd3 [K06067; EC 3.5.1.98]
- MBD-like (105181311): methyl-CpG-binding domain protein 3 isoform X1 [K11590]
- MTA1-like (105181938): metastasis-associated protein MTA2 isoform X2 [K11660]
- simj (105183221): transcriptional repressor p66-beta isoform X4 [K23194]
- brm (105181112): ATP-dependent helicase brm [K11647; EC 5.6.2.-]
- Snr1 (105183156): SWI/SNF-related matrix-associated actin-dependent regulator of chromatin subfamily B member 1 [K11648]
- mor (105184838): SWI/SNF complex subunit SMARCC2 [K11649]
- Bap60 (105183399): brahma-associated protein of 60 kDa isoform X1 [K11650]
- 105189764: transcription factor SPT20 homolog isoform X1 [K11651]
- 105183366: actin-5C [K05692]
- Bap55 (105185541): actin-like protein 6B [K11652]
- 105185182: actin-like protein 6B [K11652]
- BCL7-like (105181877): B-cell CLL/lymphoma 7 protein family member B isoform X1 [K25605]
- osa (105181059): trithorax group protein osa isoform X1 [K11653]
- d4 (105189949): zinc finger protein DPF3 isoform X1 [K13196]
- Bap170 (105182077): AT-rich interactive domain-containing protein 2 isoform X1 [K11765]
- polybromo (105182221): protein polybromo-1 isoform X1 [K11757]
- Brd7-9 (105181977): bromodomain-containing protein 7 isoform X1 [K11723]
- Ino80 (105191218): putative DNA helicase Ino80 [K11665; EC 5.6.2.-]
- 105192609: INO80 complex subunit B [K11666]
- 105187556: INO80 complex subunit C [K11667]
- l(3)L1231 (105182941): INO80 complex subunit D [K11668]
- 105187453: INO80 complex subunit E [K11669]
- NFRKB (105190867): nuclear factor related to kappa-B-binding protein [K11671]
- Rcd5 (105180541): microspherule protein 1 [K11674]
- Uch-L5 (105189697): ubiquitin carboxyl-terminal hydrolase isozyme L5 [K05610; EC 3.4.19.12]
- pont (105191750): ruvB-like 1 [K04499; EC 5.6.2.4]
- rept (105190783): ruvB-like 2 [K11338; EC 5.6.2.3]
- Arp5 (105182422): actin-related protein 5 [K11672]
- Arp8 (105187473): actin-related protein 8 isoform X1 [K11673]
- 105185461: transcriptional repressor protein YY1 [K09201]
- dom (105183375): helicase domino isoform X1 [K11661; EC 5.6.2.-]
- DMAP1 (105183195): DNA methyltransferase 1-associated protein 1 [K11324]
- Gas41 (105187411): YEATS domain-containing protein 4 isoform X1 [K11341]
- YL-1 (105180683): vacuolar protein sorting-associated protein 72 homolog isoform X1 [K11664]
- 105182907: histone H2A [K11251]
- His2Av (105183246): histone H2A.V isoform X2 [K11251]
- 105188773: histone H2A [K11251]
- 105190167: histone H2A [K11251]
- 105186140: histone H2A [K11251]
- Arp6 (105182783): actin-related protein 6 [K11662]
- 105181383: zinc finger HIT domain-containing protein 1 [K11663]
- Nipped-A (105184157): transformation/transcription domain-associated protein [K08874]
- MRG15 (105190125): mortality factor 4-like protein 1 [K11339]
- MrgBP (105189800): MRG/MORF4L-binding protein [K11343]
- Brd8 (105184028): bromodomain-containing protein 8 [K11321]
- Ing3 (105185149): inhibitor of growth protein 3 isoform X1 [K11319]
- E(Pc) (105189543): enhancer of polycomb homolog 1 [K11322]
- Eaf6 (105184152): chromatin modification-related protein MEAF6 [K11344]
- Tip60 (105182752): histone acetyltransferase Tip60 isoform X1 [K11304; EC 2.3.1.48]
